MapMan bin: Lipid metabolism > lipid degradation > fatty acid degradation > glyoxylate cycle > peroxisomal NAD-dependent malate dehydrogenase
Species: Fragaria vesca
Database: MapMan bin assignment (PLAZA 5.0)
Identifier: 5.7.3.6.5
Parent bin: Lipid metabolism > lipid degradation > fatty acid degradation > glyoxylate cycle

Genes assigned to this bin (2):
- FvH4_1g18690
- FvH4_2g02490
